Organism: Arenimonas composti TR7-09 = DSM 18010. Proteins placed by automatic annotation (unreviewed entries).

Sub-pathway: UDP from UMP (UMPK route)
Step 1 of 1: UMP kinase (EC 2.7.4.22). Genes: pyrH (P873_09665, A0A091BFP0)
  UMP + ATP = UDP + ADP [RHEA:24400]

Sub-pathway: CTP from UDP
Step 2 of 2: CTP synthase (glutamine hydrolyzing) (EC 6.3.4.2). Genes: pyrG (P873_06360, A0A091BHN7)
  UTP + L-glutamine + ATP + H2O = CTP + L-glutamate + ADP + phosphate + 2 H(+) [RHEA:26426]
  UTP + NH4(+) + ATP = CTP + ADP + phosphate + 2 H(+) [RHEA:16597]
  L-glutamine + H2O = L-glutamate + NH4(+) [RHEA:15889]

Pathway: CTP biosynthesis via de novo pathway (pyrimidine metabolism) in Arenimonas composti TR7-09 = DSM 18010.
